Organism: Streptomyces bathyalis. Proteins placed by automatic annotation (unreviewed entries).

Sub-pathway: UDP-alpha-D-glucuronate from UDP-alpha-D-glucose
Step 1 of 1: UDP-glucose 6-dehydrogenase (EC 1.1.1.22). Genes: G4Z16_21395 (A0A7T1WTF3)
  UDP-alpha-D-glucose + 2 NAD(+) + H2O = UDP-alpha-D-glucuronate + 2 NADH + 3 H(+) [RHEA:23596]

Pathway: UDP-alpha-D-glucuronate biosynthesis (nucleotide-sugar biosynthesis) in Streptomyces bathyalis.
